One subsystem of Path2Models BMID000000142187, a genome-scale metabolic model of Clavibacter michiganensis subsp. nebraskensis NCPPB 2581: 13 reactions and 7 genes.
The model assigns no subsystems; reactions are grouped by the KEGG pathway of their KEGG reaction, so a group may be only a fragment of its pathway. Arrows are two-way because the pipeline did not curate directions.

1. 7,8-dihydropteroate:L-glutamate ligase (ADP-forming), EC 6.3.2.12, 6.3.2.17
   H(+) + dihydrofolate(2-) + ADP + phosphate <=> ATP + L-glutamate + 7,8-dihydropteroate  (intracellular)
   Genes: CMN_RS07175
   KEGG R02237

2. 2-amino-4-hydroxy-6-hydroxymethyl-7,8-dihydropteridine-diphosphate:4-aminobenzoate 2-amino-4-hydroxydihydropteridine-6-methenyltransferase, EC 2.5.1.15
   2-Amino-4-hydroxy-6-hydroxymethyl-7,8-dihydropteridine diphosphate + 4-aminobenzoate <=> diphosphate(3-) + 7,8-dihydropteroate  (intracellular)
   Genes: folP
   KEGG R03067

3. 2-amino-4-hydroxy-6-hydroxymethyl-7,8-dihydropteridine:4-aminobenzoate 2-amino-4-hydroxydihydropteridine-6-methenyltransferase, EC 2.5.1.15
   H2O + 7,8-dihydropteroate <=> 4-aminobenzoate + 2-amino-6-(hydroxymethyl)-7,8-dihydropteridin-4-ol  (intracellular)
   Genes: folP
   KEGG R03066

4. ATP:2-amino-4-hydroxy-6-hydroxymethyl-7,8-dihydropteridine 6'-pyrophosphotransferase, EC 2.7.6.3
   H(+) + 2-Amino-4-hydroxy-6-hydroxymethyl-7,8-dihydropteridine diphosphate + AMP <=> ATP + 2-amino-6-(hydroxymethyl)-7,8-dihydropteridin-4-ol  (intracellular)
   Genes: folK
   KEGG R03503

5. 2-amino-4-hydroxy-6-(D-erythro-1,2,3-trihydroxypropyl)-7,8-dihydropteridine glycolaldehyde-lyase, EC 4.1.2.25
   7,8-dihydroneopterin <=> glycolaldehyde + 2-amino-6-(hydroxymethyl)-7,8-dihydropteridin-4-ol  (intracellular)
   Genes: folK
   KEGG R03504

6. GTP 8,9-lyase (cyclic pyranopterin monophosphate-forming), EC 4.1.99.18
   H2O + GTP <=> diphosphate(3-) + cyclic pyranopterin monophosphate hydrate  (intracellular)
   Genes: moaC or moaA
   KEGG R09394

7. R09395
   cyclic pyranopterin monophosphate hydrate + 2 a sulfur acceptor <=> Molybdopterin  (intracellular)
   Genes: CMN_RS11215
   KEGG R09395

8. Tetrahydrofolyl-[Glu](n):L-glutamate gamma-ligase (ADP-forming), EC 6.3.2.17
   Tetrahydrofolyl-[Glu](n) + ATP + L-glutamate <=> Tetrahydrofolyl-[Glu](n) + ADP + phosphate  (intracellular)
   Genes: CMN_RS07175
   KEGG R04241

9. Tetrahydrofolate:L-glutamate gamma-ligase (ADP-forming), EC 6.3.2.17
   ATP + (6S)-5,6,7,8-tetrahydrofolate + L-glutamate <=> a tetrahydrofolate-glutamate + ADP + phosphate  (intracellular)
   Genes: CMN_RS07175
   KEGG R00942

10. 2-Amino-4-hydroxy-6-(erythro-1,2,3-trihydroxypropyl) dihydropteridine triphosphate hydrolase, EC 3.5.4.16
   H(+) + H2O + 7,8-dihydroneopterin 3'-triphosphate(4-) <=> 2,5-Diamino-6-(5'-triphosphoryl-3',4'-trihydroxy-2'-oxopentyl)- amino-4-oxopyrimidine  (intracellular)
   Genes: folE
   KEGG R04639

11. 2,5-Diaminopyrimidine nucleoside triphosphate mutase, EC 3.5.4.16
   H(+) + triaminopyrimidine triphosphate <=> 2,5-Diamino-6-(5'-triphosphoryl-3',4'-trihydroxy-2'-oxopentyl)- amino-4-oxopyrimidine  (intracellular)
   Genes: folE
   KEGG R05048

12. GTP 8,9-hydrolase, EC 3.5.4.16
   H(+) + H2O + GTP <=> Formamidopyrimidine nucleoside triphosphate  (intracellular)
   Genes: folE
   KEGG R00428

13. formamidopyrimidine nucleoside triphosphate amidohydrolase, EC 3.5.4.16
   H2O + Formamidopyrimidine nucleoside triphosphate <=> 2 H(+) + formate + triaminopyrimidine triphosphate  (intracellular)
   Genes: folE
   KEGG R05046

Subsystem: Folate biosynthesis